Organism: Sulfuriferula plumbiphila. Proteins placed by automatic annotation (unreviewed entries).

Sub-pathway: D-glycero-alpha-D-manno-heptose 7-phosphate and D-glycero-beta-D-manno-heptose 7-phosphate from sedoheptulose 7-phosphate
Step 1 of 1: D-sedoheptulose-7-phosphate isomerase (EC 5.3.1.28). Genes: gmhA_1 (TPL01_07150, A0A512L516)
  2 D-sedoheptulose 7-phosphate = D-glycero-alpha-D-manno-heptose 7-phosphate + D-glycero-beta-D-manno-heptose 7-phosphate [RHEA:27489]

Pathway: D-glycero-D-manno-heptose 7-phosphate biosynthesis (carbohydrate biosynthesis) in Sulfuriferula plumbiphila.
